# Homologous recombination - Vigna umbellata (ricebean)
KEGG pathway vum03440
Organism: Vigna umbellata (ricebean) (Eukaryotes > Plants > Eudicots > Pea family)
The steps and any description are KEGG's general ones. This genome's genes are matched to them by orthology.
Only part of this genome's gene assignments is listed here.
Class: Genetic Information Processing > Replication and repair

## Interactions and regulation (reference wiring, genes placed by orthology)
  124845485 [BRIP1] binds 124842422 [TOPBP1].
  124840205 [BABAM] binds 124820035 [BRE] and 124834614 [BRCC3].
  LOC124838166 binds LOC124824266/LOC124841740.

## Genes
  RIF10 (124820291): polyribonucleotide nucleotidyltransferase 1, chloroplastic [K00962; EC 2.7.7.8]
  124823626: polyribonucleotide nucleotidyltransferase 2, mitochondrial [K00962; EC 2.7.7.8]
  LOC124844254 (124844254): cell division control protein 2 homolog [K02206; EC 2.7.11.22]
  LOC124848971 (124848971): cell division control protein 2 homolog [K02206; EC 2.7.11.22]
  LOC124849075 (124849075): cell division control protein 2 homolog [K02206; EC 2.7.11.22]
  MCM5 (124837891): DNA replication licensing factor MCM5 [K02209; EC 5.6.2.3]
  PRL (124829794): DNA replication licensing factor MCM7 [K02210; EC 5.6.2.3]
  MCM4 (124820147): DNA replication licensing factor MCM4 [K02212; EC 5.6.2.3]
  LOC124842956 (124842956): DNA polymerase delta catalytic subunit [K02327; EC 2.7.7.7]
  124830460: DNA polymerase delta subunit 2 [K02328]
  124821661: DNA polymerase I A, chloroplastic/mitochondrial-like [K02335; EC 2.7.7.7]
  124845494: DNA polymerase I B, chloroplastic/mitochondrial-like [K02335; EC 2.7.7.7]
  124826568: DNA replication licensing factor MCM3 homolog 2-like [K02541; EC 5.6.2.3]
  MCM6 (124830875): DNA replication licensing factor MCM6-like isoform X1 [K02542; EC 5.6.2.3]
  124834743: DNA replication licensing factor MCM6-like [K02542; EC 5.6.2.3]
  124837157: single-strand DNA-binding protein [K03111]
  LOC124820608 (124820608): DNA topoisomerase 3-beta isoform X1 [K03165; EC 5.6.2.1]
  TOP3A (124841531): DNA topoisomerase III [K03165; EC 5.6.2.1]
  POLD3 (124832452): DNA polymerase delta subunit 3 [K03504]
  124840291: DNA polymerase delta subunit 4 [K03505]
  124840481: probable ATP-dependent DNA helicase RecQ [K03654; EC 5.6.2.4]
  LOC124838426 (124838426): ATP-dependent DNA helicase RecG [K03655; EC 5.6.2.4]
  124841629: ATP-dependent DNA helicase homolog RECG, chloroplastic-like [K03655; EC 5.6.2.4]
  RAD51 (148207039): DNA repair protein RAD51 [K04482]
  ATM (124834080): serine/threonine-protein kinase ATM [K04728; EC 2.7.11.1]
  ATR (124825512): LOW QUALITY PROTEIN: serine/threonine-protein kinase ATR [K06640; EC 2.7.11.1]
  ATRAD17 (124837200): cell cycle checkpoint protein [K06662]
  MLH1 (124822887): DNA mismatch repair protein MLH1 [K08734]
  LOC124838166 (124838166): breast cancer 2 susceptibility protein [K08775]
  MUS81 (124842488): crossover junction endonuclease MUS81 [K08991; EC 3.1.22.-]
  124822307: ubiquitin-conjugating enzyme E2 35 [K10580; EC 2.3.2.23]
  124847095: ubiquitin-conjugating enzyme E2 35-like [K10580; EC 2.3.2.23]
  BARD1 (124836102): BRCA1-associated RING domain protein 1 isoform X1 [K10683]
  124842422: topoisomerase (DNA) II binding protein 1 [K10728]
  124827917: ATP-dependent DNA helicase Q-like 5 isoform X1 [K10730; EC 5.6.2.4]
  RPA2 (124822031): replication factor A2 [K10739]
  124827785: replication factor A3 [K10740]
  124834588: DNA replication ATP-dependent helicase/nuclease JHS1 [K10742; EC 5.6.2.3, 3.1.-.-]
  124833015: exonuclease 1 [K10746; EC 3.1.-.-]
  124847206: DNA ligase 1 [K10747; EC 6.5.1.1, 6.5.1.6, 6.5.1.7]
  RAD51B (124830801): RAD51-like protein 1 [K10869]
  RAD51C (124846761): RAD51-like protein 2 [K10870]
  RAD51D (124829985): RAD51-like protein 3 [K10871]
  XRCC2 (124840951): DNA-repair protein XRCC2 [K10879]
  XRCC3 (124843226): DNA-repair protein XRCC3 [K10880]
  LOC124824266 (124824266): 26 proteasome complex subunit DSS1 [K10881]
  LOC124841740 (124841740): 26 proteasome complex subunit DSS1 [K10881]
  FANCM (124845651): fanconi anemia group M protein [K10896]
  RECQSIM (124848144): LOW QUALITY PROTEIN: ATP-dependent DNA helicase Q-like SIM [K10900; EC 5.6.2.4]
  RECQL3 (124840274): ATP-dependent DNA helicase Q-like 3 [K10901; EC 5.6.2.4]
  RECQ4A (124841168): ATP-dependent DNA helicase Q-like 4A [K10901; EC 5.6.2.4]
  124834952: HUS1 checkpoint protein [K10903]
  RMI1 (124836317): RecQ-mediated genome instability protein 1 [K10990]
  RAD9 (124826285): cell cycle checkpoint control protein RAD9A [K10994; EC 3.1.11.2]
  124828599: regulator of telomere elongation helicase 1 homolog isoform X1 [K11136; EC 5.6.2.3]
  124824397: histone H2A variant 1 [K11251]
  124841958: probable histone H2A.3 [K11251]
  LOC124819733 (124819733): sister chromatid cohesion protein PDS5 [K11267]
  LOC124821018 (124821018): sister chromatid cohesion protein PDS5 [K11267]
  LOC124821496 (124821496): sister chromatid cohesion protein PDS5 [K11267]
  124822213: histone H1-like [K11275]
  124839765: histone H1-like [K11275]
  124834614: BRCA1/BRCA2-containing complex subunit 3 [K11864; EC 3.4.19.-]
  124820035: BRCA1-A complex subunit BRE [K12173]
  124840259: holliday junction resolvase GEN1/YEN1 [K15338; EC 3.1.-.-]
  124845485: Fanconi anemia group J protein homolog isoform X1 [K15362; EC 5.6.2.3]
  124846393: RecQ-mediated genome instability protein 2 [K15365]
  124840205: BRISC and BRCA1-A complex member 1 [K20776]
  124828787: mediator of DNA damage checkpoint protein 1 [K20780]
  HPY2 (124830762): E3 SUMO-protein ligase NSE2 [K22756; EC 2.3.2.-]
  124846874: fidgetin-like protein 1 [K22766; EC 5.6.2.-]
  SMC5 (124836278): structural maintenance of chromosomes protein 5 [K22803]
  124829042: structural maintenance of chromosomes protein 6 [K22804]
  EMB1379 (124839336): non-structural maintenance of chromosomes element 1 homolog [K22817; EC 2.3.2.27]
  SSN2 (124832762): zinc finger SWIM domain-containing protein 7 [K25770]
